Organism: Petrocella atlantisensis. Proteins placed by automatic annotation (unreviewed entries).

Sub-pathway: 2-oxobutanoate from pyruvate
Step 1 of 3: (R)-citramalate synthase (EC 2.3.3.21). Genes: cimA (PATL70BA_0507, A0A3P7P814)
  pyruvate + acetyl-CoA + H2O = (3R)-citramalate + CoA + H(+) [RHEA:19045]

Sub-pathway: L-isoleucine from 2-oxobutanoate
Step 1 of 4: acetolactate synthase (EC 2.2.1.6). Genes: ilvH (PATL70BA_0509, A0A3P7NU18), ilvB (PATL70BA_0504, A0A3P7NYI3), ilvB (PATL70BA_2964, A0A3P7P123)
  2 pyruvate + H(+) = (2S)-2-acetolactate + CO2 [RHEA:25249]
Step 2 of 4: ketol-acid reductoisomerase (NADP(+)) (EC 1.1.1.86); ketol-acid reductoisomerase [NAD(P)(+)] (EC 1.1.1.383). Genes: ilvC (PATL70BA_0508, A0A3P7NT43)
  (2R)-2,3-dihydroxy-3-methylbutanoate + NADP(+) = (2S)-2-acetolactate + NADPH + H(+) [RHEA:22068]
  (2R,3R)-2,3-dihydroxy-3-methylpentanoate + NADP(+) = (S)-2-ethyl-2-hydroxy-3-oxobutanoate + NADPH + H(+) [RHEA:13493]
Step 3 of 4: dihydroxy-acid dehydratase (EC 4.2.1.9). Genes: ilvD (PATL70BA_0505, A0A3P7PT12)
  (2R)-2,3-dihydroxy-3-methylbutanoate = 3-methyl-2-oxobutanoate + H2O [RHEA:24809]
  (2R,3R)-2,3-dihydroxy-3-methylpentanoate = (S)-3-methyl-2-oxopentanoate + H2O [RHEA:27694]
Step 3 of 4: dihydroxy-acid dehydratase (EC 4.2.1.9). Genes: ilvD (PATL70BA_2232, A0A3P7PDI6)
  (2R,3R)-2,3-dihydroxy-3-methylpentanoate = (S)-3-methyl-2-oxopentanoate + H2O [RHEA:27694]
  (2R)-2,3-dihydroxy-3-methylbutanoate = 3-methyl-2-oxobutanoate + H2O [RHEA:24809]
Step 4 of 4: branched-chain-amino-acid transaminase (EC 2.6.1.42). Genes: ilvE (PATL70BA_1049, A0A3P7P9T4)
  L-valine + 2-oxoglutarate = 3-methyl-2-oxobutanoate + L-glutamate [RHEA:24813]
  L-leucine + 2-oxoglutarate = 4-methyl-2-oxopentanoate + L-glutamate [RHEA:18321]
  L-isoleucine + 2-oxoglutarate = (S)-3-methyl-2-oxopentanoate + L-glutamate [RHEA:24801]
Step 4 of 4: branched-chain-amino-acid transaminase (EC 2.6.1.42). Genes: ilvK (PATL70BA_2871, A0A3P7PIL7)
  L-valine + 2-oxoglutarate = 3-methyl-2-oxobutanoate + L-glutamate [RHEA:24813]
  L-isoleucine + 2-oxoglutarate = (S)-3-methyl-2-oxopentanoate + L-glutamate [RHEA:24801]
  L-leucine + 2-oxoglutarate = 4-methyl-2-oxopentanoate + L-glutamate [RHEA:18321]

Pathway: L-isoleucine biosynthesis (amino-acid biosynthesis) in Petrocella atlantisensis.
